Scf00026.g3346 targets
Utricularia gibba, PlantRegMap

Method: promoter motif matches that lie in conserved elements or pass the FunTFBS conservation filter

Targets with a functional binding site (FunTFBS) (3):
Scf00149.g10628 Scf00033.g4029 Scf00170.g11419

Targets with a motif in a conserved element (28):
Scf00868.g22368, Scf00023.g3125, Scf00109.g8908, Scf00001.g128, Scf01118.g23796, Scf00412.g17225, Scf00343.g15883, Scf00294.g14844, Scf00056.g5922, Scf00266.g14171, Scf00033.g4037, Scf00450.g17896, Scf00007.g1310, Scf01170.g24029, Scf00217.g12885, Scf00109.g8907, Scf00012.g1854, Scf00434.g17622, Scf00057.g5978, Scf00319.g15380, Scf00200.g12325, Scf01178.g24062, Scf00126.g9716, Scf00038.g4479, Scf00201.g12357,
Scf00001.g300, Scf00160.g11052, Scf00217.g12886
